Tyrosine metabolism in Selenomonas sp F0473
Subsystem of AGORA2 Selenomonas sp F0473, a genome-scale metabolic model of Selenomonas sp F0473, version 2.01. It holds 3 reactions and 3 genes.

- NAD+ + Prephenate → 3-(4-hydroxyphenyl)pyruvate + CO2 + NADH in the cytosol. prephenate dehydrogenase (EC 1.3.1.12), encoded by HMPREF9161_RS02235. MetaNetX MNXR4402.
- 2-Oxoglutarate + L-tyrosine ⇌ 3-(4-hydroxyphenyl)pyruvate + L-glutamate in the cytosol. Tyrosine Transaminase (EC 2.6.1.1, 2.6.1.5, 2.6.1.57, 2.6.1.9), encoded by (HMPREF9161_RS01780 or HMPREF9161_RS02825) or (HMPREF9161_RS02825 or HMPREF9161_RS01780). KEGG R00734; MetaNetX MNXR105000.
- NADP+ + Prephenate → 3-(4-hydroxyphenyl)pyruvate + CO2 + NADPH in the cytosol. PrephenateNADP+ oxidoreductase(decarboxylating) (EC 1.3.1.13), encoded by HMPREF9161_RS02235. MetaNetX MNXR4403.

Genes: HMPREF9161_RS02235, HMPREF9161_RS01780, HMPREF9161_RS02825